# 356449 targets

Organism: Arabidopsis lyrata
Source: PlantRegMap
Method: promoter scan with the factor's binding motif, no further support

Genes with the motif in their promoter (365):
929147, 354651, 482472, 488750, 492918, 897276, 919410, 475649, 470180, 481562, 922941, 355743, 923304, 932598, 932838, 943356, 892731, 897477, 351421, 899847, 931626, 349957, 351970, 911832, 493139,
336527, 936994, 927376, 887609, 475882, 476916, 315791, 909638, 915674, 484312, 312939, 921505, 922321, 896478, 482050, 315571, 485405, 496456, 339748, 342141, 486481, 331081, 887810, 927748, 477689,
943595, 951735, 480901, 905982, 914090, 486129, 940921, 932661, 480560, 892386, 327784, 488935, 948576, 903398, 476229, 490844, 902389, 930827, 494063, 488746, 480257, 328304, 943753, 921905, 925727,
481823, 322757, 942312, 903463, 950491, 483803, 927665, 472433, 931759, 928710, 493849, 906784, 941909, 495770, 474857, 486728, 901671, 488523, 933034, 480545, 892230, 895867, 940419, 479255, 915047,
484579, 931350, 480014, 492022, 494049, 471592, 480745, 932769, 493201, 494420, 937481, 326319, 927710, 925999, 493009, 923526, 935625, 908189, 931769, 343262, 940745, 887876, 482436, 925156, 944317,
314880, 321223, 917652, 919346, 478351, 328954, 924257, 938591, 919663, 490432, 933499, 478600, 483246, 894445, 923015, 481873, 946604, 952254, 925685, 493310, 478688, 901459, 896375, 493485, 949914,
929960, 922852, 943592, 932377, 941550, 490704, 477299, 934372, 479840, 940557, 950741, 483588, 489982, 471936, 482713, 491569, 892260, 476431, 471845, 938186, 890999, 940612, 486620, 489036, 949407,
929852, 916065, 489219, 950858, 888855, 952044, 912037, 935950, 486997, 477806, 890866, 343665, 483453, 931589, 481143, 940676, 952329, 933852, 947026, 888917, 494257, 905981, 923908, 317819, 481446,
898391, 915045, 312889, 947213, 490402, 496511, 471841, 474201, 471843, 477682, 488786, 943766, 485863, 326041, 321616, 917815, 909064, 928711, 913121, 909279, 947807, 479940, 493129, 496704, 479517,
939806, 484611, 483883, 893810, 476719, 927187, 933554, 952263, 943255, 475855, 930609, 903601, 332862, 926435, 472667, 497363, 485406, 490637, 341965, 937299, 918741, 479972, 889354, 478433, 952301,
492866, 939319, 481098, 932811, 323079, 359205, 472907, 935305, 896477, 476671, 343046, 478652, 495327, 491847, 475068, 481807, 472181, 928746, 941241, 496719, 935848, 473325, 354595, 931513, 480073,
910535, 942438, 470697, 478060, 916654, 930349, 474774, 939998, 496128, 496352, 318448, 482195, 931590, 915671, 897462, 336489, 949567, 924919, 470995, 923649, 476609, 313252, 486066, 478924, 928456,
477342, 900293, 924092, 479878, 347758, 926394, 906772, 928035, 486005, 490399, 947291, 480986, 933767, 323092, 944809, 480776, 948060, 897888, 952295, 940982, 320542, 497075, 900057, 922564, 947389,
891728, 494591, 471079, 934080, 481858, 947469, 932919, 495754, 939949, 932541, 949393, 480000, 486660, 479907, 493534, 485029, 947290, 473512, 928101, 483200, 495764, 924117, 904299, 906202, 950768,
490295, 898513, 472563, 496070, 494638, 496321, 494260, 494777, 478212, 927998, 952262, 895406, 479472, 344493, 941423
